Ribosome 50S subunit in Mesotoga prima MesG1.Ag.4.2

Genome GCF_000147715.2 (Thermotogota); 33 of 33 orthologous groups present.

- RplA, Ribosomal protein L1 (COG0081): THEBA_RS03795 (WP_014730508.1, 232 aa)
- RplB, Ribosomal protein L2 (COG0090): THEBA_RS03515 (WP_014730464.1, 275 aa)
- RplC, Ribosomal protein L3 (COG0087): THEBA_RS03500 (WP_014730463.1, 210 aa)
- RplD, Ribosomal protein L4 (COG0088): THEBA_RS03505 (WP_006492346.1, 227 aa)
- RplE, Ribosomal protein L5 (COG0094): THEBA_RS03560 (WP_014730469.1, 186 aa)
- RplF, Ribosomal protein L6P/L9E (COG0097): THEBA_RS03575 (WP_014730471.1, 184 aa)
- RplI, Ribosomal protein L9 (COG0359): THEBA_RS04845 (WP_014730680.1, 151 aa)
- RplJ, Ribosomal protein L10 (COG0244): THEBA_RS03800 (WP_006492414.1, 180 aa)
- RplK, Ribosomal protein L11 (COG0080): THEBA_RS03790 (WP_014730507.1, 141 aa)
- RplL, Ribosomal protein L7/L12 (COG0222): THEBA_RS03805 (WP_006492415.1, 128 aa)
- RplM, Ribosomal protein L13 (COG0102): THEBA_RS06245 (WP_014730907.1, 174 aa)
- RplN, Ribosomal protein L14 (COG0093): THEBA_RS03550 (WP_014730468.1, 122 aa)
- RplO, Ribosomal protein L15 (COG0200): THEBA_RS03595 (WP_014730474.1, 148 aa)
- RplP, Ribosomal protein L16/L10AE (COG0197): THEBA_RS03535 (WP_014730467.1, 141 aa)
- RplQ, Ribosomal protein L17 (COG0203): THEBA_RS03645 (WP_014730481.1, 160 aa)
- RplR, Ribosomal protein L18 (COG0256): THEBA_RS03580 (WP_014730472.1, 122 aa)
- RplS, Ribosomal protein L19 (COG0335): THEBA_RS01585 (WP_006491761.1, 115 aa)
- RplT, Ribosomal protein L20 (COG0292): THEBA_RS01515 (WP_014730163.1, 119 aa)
- RplU, Ribosomal protein L21 (COG0261): THEBA_RS06235 (WP_006486566.1, 107 aa)
- RplV, Ribosomal protein L22 (COG0091): THEBA_RS03525 (WP_014730465.1, 144 aa)
- RplW, Ribosomal protein L23 (COG0089): THEBA_RS03510 (WP_006492347.1, 99 aa)
- RplX, Ribosomal protein L24 (COG0198): THEBA_RS03555 (WP_006492356.1, 106 aa)
- RplY, Ribosomal protein L25 (general stress protein Ctc) (COG1825): THEBA_RS04990 (WP_014730701.1, 214 aa)
- RpmA, Ribosomal protein L27 (COG0211): THEBA_RS06240 (WP_006486567.1, 81 aa)
- RpmB, Ribosomal protein L28 (COG0227): THEBA_RS02235 (WP_014730262.1, 63 aa)
- RpmC, Ribosomal protein L29 (COG0255): THEBA_RS03540 (WP_006492353.1, 66 aa)
- RpmD, Ribosomal protein L30/L7E (COG1841): THEBA_RS03590 (WP_006492362.1, 62 aa)
- RpmE, Ribosomal protein L31 (COG0254): THEBA_RS04045 (WP_006492482.1, 69 aa)
- RpmF, Ribosomal protein L32 (COG0333): THEBA_RS01325 (WP_014730134.1, 60 aa)
- RpmG, Ribosomal protein L33 (COG0267): THEBA_RS13965 (WP_014730505.1, 55 aa)
- RpmH, Ribosomal protein L34 (COG0230): THEBA_RS04110 (WP_014730567.1, 44 aa)
- RpmI, Ribosomal protein L35 (COG0291): THEBA_RS01510 (WP_006491740.1, 67 aa)
- RpmJ, Ribosomal protein L36 (COG0257): THEBA_RS03620 (WP_014730478.1, 38 aa)
